# Cell wall organisation > cell wall proteins > hydroxyproline-rich glycoprotein activities > extensin activities

Organism: Ananas comosus
Source: MapMan bin assignment (PLAZA 5.0)

Cell wall organisation > cell wall proteins > hydroxyproline-rich glycoprotein activities > extensin activities > LRR-domain extensin (6):
- LOC109724391 (leucine-rich repeat extensin-like protein 5)
- LOC109717957 (pollen-specific leucine-rich repeat extensin-like protein 1)
- Aco005936
- Aco009810
- Aco029139
- LOC109712415 (leucine-rich repeat extensin-like protein 6)

Cell wall organisation > cell wall proteins > hydroxyproline-rich glycoprotein activities > extensin activities > extensin glycosylation (3):
Aco012337 Aco021472 LOC109725897

Identifier: 21.4.1.3
Parent bin: Cell wall organisation > cell wall proteins > hydroxyproline-rich glycoprotein activities
Child terms with annotated genes: Cell wall organisation > cell wall proteins > hydroxyproline-rich glycoprotein activities > extensin activities > LRR-domain extensin (6); Cell wall organisation > cell wall proteins > hydroxyproline-rich glycoprotein activities > extensin activities > extensin glycosylation (3)
